Organism: Ferrimonas marina. Proteins placed by automatic annotation (unreviewed entries).

Sub-pathway: glycine from L-threonine
Step 1 of 2: L-threonine 3-dehydrogenase (EC 1.1.1.103). Genes: tdh (SAMN02745129_0080, A0A1M5ZA33)
  L-threonine + NAD(+) = (2S)-2-amino-3-oxobutanoate + NADH + H(+) [RHEA:13161]
Step 2 of 2: glycine C-acetyltransferase (EC 2.3.1.29). Genes: kbl (SAMN02745129_0079, A0A1M5ZA65)
  glycine + acetyl-CoA = (2S)-2-amino-3-oxobutanoate + CoA [RHEA:20736]

Pathway: L-threonine degradation via oxydo-reductase pathway (amino-acid degradation) in Ferrimonas marina.
